# Terpenoid backbone biosynthesis - Caproicibacterium argilliputei
KEGG pathway carl00900
Organism: Caproicibacterium argilliputei (Prokaryotes > Bacteria > Clostridia > Caproicibacterium)
Derived from the reference map by orthology, which does not show that the pathway is active here.
Class: Metabolism > Metabolism of terpenoids and polyketides

Terpenoids, also known as isoprenoids, are a large class of natural products consisting of isoprene (C5) units. There are two biosynthetic pathways, the mevalonate pathway and the non-mevalonate pathway or the MEP/DOXP pathway, for the terpenoid building blocks: isopentenyl diphosphate (IPP) and dimethylallyl diphosphate (DMAPP). The action of prenyltransferases then generates higher-order building blocks: geranyl diphosphate (GPP), farsenyl diphosphate (FPP), and geranylgeranyl diphosphate (GGPP), which are the precursors of monoterpenoids (C10), sesquiterpenoids (C15), and diterpenoids (C20), respectively. Condensation of these building blocks gives rise to the precursors of sterols (C30) and carotenoids (C40). The MEP/DOXP pathway is absent in higher animals and fungi, but in green plants the MEP/DOXP and mevalonate pathways co-exist in separate cellular compartments. The MEP/DOXP pathway, operating in the plastids, is responsible for the formation of essential oil monoterpenes and linalyl acetate, some sesquiterpenes, diterpenes, and carotenoids and phytol. The mevalonate pathway, operating in the cytosol, gives rise to triterpenes, sterols, and most sesquiterpenes.

[C5 isoprenoid biosynthesis, non-mevalonate pathway (module M00096, partly present)]
(1) D-Glyceraldehyde 3-phosphate + Pyruvate <=> 1-Deoxy-D-xylulose 5-phosphate. Pyruvate + D-Glyceraldehyde 3-phosphate <=> 1-Deoxy-D-xylulose 5-phosphate + CO2 (R05636, EC 2.2.1.7). Catalysed by 1-deoxy-D-xylulose-5-phosphate synthase: dxs (PXC00_09450).
(2) 1-Deoxy-D-xylulose 5-phosphate => 2-C-Methyl-D-erythritol 4-phosphate. 2-C-Methyl-D-erythritol 4-phosphate + NADP+ <=> 1-Deoxy-D-xylulose 5-phosphate + NADPH + H+ (R05688, EC 1.1.1.267). Catalysed by 1-deoxy-D-xylulose-5-phosphate reductoisomerase: PXC00_06875.
(3) 2-C-Methyl-D-erythritol 4-phosphate => 4-(Cytidine 5'-diphospho)-2-C-methyl-D-erythritol. 2-C-Methyl-D-erythritol 4-phosphate + CTP <=> 4-(Cytidine 5'-diphospho)-2-C-methyl-D-erythritol + Diphosphate (R05633, EC 2.7.7.60). Catalysed by 2-C-methyl-D-erythritol 4-phosphate cytidylyltransferase: ispD (PXC00_09320).
(4) 4-(Cytidine 5'-diphospho)-2-C-methyl-D-erythritol => 2-Phospho-4-(cytidine 5'-diphospho)-2-C-methyl-D-erythritol. 4-(Cytidine 5'-diphospho)-2-C-methyl-D-erythritol + ATP <=> 2-Phospho-4-(cytidine 5'-diphospho)-2-C-methyl-D-erythritol + ADP (R05634, EC 2.7.1.148). Catalysed by 4-diphosphocytidyl-2-C-methyl-D-erythritol kinase: ispE (PXC00_05315).
(5) 2-Phospho-4-(cytidine 5'-diphospho)-2-C-methyl-D-erythritol => 2-C-Methyl-D-erythritol 2,4-cyclodiphosphate. 2-Phospho-4-(cytidine 5'-diphospho)-2-C-methyl-D-erythritol <=> 2-C-Methyl-D-erythritol 2,4-cyclodiphosphate + CMP (R05637, EC 4.6.1.12). Catalysed by 2-C-methyl-D-erythritol 2,4-cyclodiphosphate synthase: ispF (PXC00_09315).
(6) 2-C-Methyl-D-erythritol 2,4-cyclodiphosphate => 1-Hydroxy-2-methyl-2-butenyl 4-diphosphate. 2-C-Methyl-D-erythritol 2,4-cyclodiphosphate + 2 Reduced ferredoxin <=> 1-Hydroxy-2-methyl-2-butenyl 4-diphosphate + H2O + 2 Oxidized ferredoxin (R08689, EC 1.17.7.1). Catalysed by (E)-4-hydroxy-3-methylbut-2-enyl-diphosphate synthase: ispG (PXC00_06885). Alternatively: 1-Hydroxy-2-methyl-2-butenyl 4-diphosphate + H2O + Oxidized flavodoxin <=> 2-C-Methyl-D-erythritol 2,4-cyclodiphosphate + Reduced flavodoxin (R10859, EC 1.17.7.3). Catalysed by (E)-4-hydroxy-3-methylbut-2-enyl-diphosphate synthase: ispG.
(7) 1-Hydroxy-2-methyl-2-butenyl 4-diphosphate => Isopentenyl diphosphate. Reaction R05884. No gene is listed for this step.
(8) Isopentenyl diphosphate <=> Dimethylallyl diphosphate. Reaction R01123. No gene is listed for this step.

[C10-C20 isoprenoid biosynthesis, bacteria (module M00364, partly present)]
(1) Dimethylallyl diphosphate + Isopentenyl diphosphate => Geranyl diphosphate. Dimethylallyl diphosphate + Isopentenyl diphosphate <=> Diphosphate + Geranyl diphosphate (R01658, EC 2.5.1.1). Catalysed by geranylgeranyl diphosphate synthase, type II: PXC00_05475.
(2) Geranyl diphosphate + Isopentenyl diphosphate => trans,trans-Farnesyl diphosphate. Geranyl diphosphate + Isopentenyl diphosphate <=> Diphosphate + trans,trans-Farnesyl diphosphate (R02003, EC 2.5.1.10). Catalysed by geranylgeranyl diphosphate synthase, type II: PXC00_05475.
(3) trans,trans-Farnesyl diphosphate + Isopentenyl diphosphate => Geranylgeranyl diphosphate. trans,trans-Farnesyl diphosphate + Isopentenyl diphosphate <=> Diphosphate + Geranylgeranyl diphosphate (R02061, EC 2.5.1.29). Catalysed by geranylgeranyl diphosphate synthase, type II: PXC00_05475.

[Further reactions]
- Acetyl-CoA <=> Acetoacetyl-CoA. 2 Acetyl-CoA <=> CoA + Acetoacetyl-CoA (R00238, EC 2.3.1.9). Catalysed by acetyl-CoA C-acetyltransferase: PXC00_04665.
- trans,trans-Farnesyl diphosphate => di-trans,poly-cis-Undecaprenyl diphosphate. trans,trans-Farnesyl diphosphate + 8 Isopentenyl diphosphate <=> di-trans,poly-cis-Undecaprenyl diphosphate + 8 Diphosphate (R06447, EC 2.5.1.31). Catalysed by undecaprenyl diphosphate synthase: PXC00_06865.

[Other genes on the map]
- PXC00_06580: bifunctional 4-hydroxy-3-methylbut-2-enyl diphosphate reductase/30S ribosomal protein S1

[Compounds on the reference map, across all species]
Pyruvate; Acetyl-CoA; D-Glyceraldehyde 3-phosphate; Isopentenyl diphosphate; Dimethylallyl diphosphate; Acetoacetyl-CoA; Geranyl diphosphate; Geranylgeranyl diphosphate; (S)-3-Hydroxy-3-methylglutaryl-CoA; (R)-Mevalonate; trans,trans-Farnesyl diphosphate; (R)-5-Phosphomevalonate; (2E,6E)-Farnesol; (R)-5-Diphosphomevalonate; all-trans-Hexaprenyl diphosphate; cis-1,4-Polyisoprene; 2-trans,6-trans-Farnesal; all-trans-Nonaprenyl diphosphate; all-trans-Octaprenyl diphosphate; all-trans-Heptaprenyl diphosphate; Protein C-terminal S-farnesyl-L-cysteine; di-trans,poly-cis-Undecaprenyl diphosphate; Protein C-terminal S-farnesyl-L-cysteine methyl ester; Phytyl diphosphate; ditrans,polycis-Polyprenyl diphosphate; Polyprenol; 2-C-Methyl-D-erythritol 4-phosphate; 4-(Cytidine 5'-diphospho)-2-C-methyl-D-erythritol; 2-Phospho-4-(cytidine 5'-diphospho)-2-C-methyl-D-erythritol; 1-Deoxy-D-xylulose 5-phosphate; 2-C-Methyl-D-erythritol 2,4-cyclodiphosphate; 1-Hydroxy-2-methyl-2-butenyl 4-diphosphate; Isoprene; 2-cis,6-trans-Farnesyl diphosphate; all-trans-Decaprenyl diphosphate; trans,octacis-Decaprenyl diphosphate; Farnesylcysteine; 2-cis,6-cis-Farnesyl diphosphate; tritrans,heptacis-Undecaprenyl diphosphate; trans,polycis-Polyprenyl diphosphate; S-Farnesyl protein; trans,trans-Farnesyl phosphate; Isopentenyl phosphate; (R)-Mevalonate 3-phosphate; (R)-Mevalonate 3,5-bisphosphate; trans-Anhydromevalonate 5-phosphate

[Related pathways]
- Glycolysis / Gluconeogenesis; Ubiquinone and other terpenoid-quinone biosynthesis; Cysteine and methionine metabolism
